# Predicted complex KNSTRN-SUMO4
Organism: Homo sapiens
Complex Portal accession: CPX-25291

Components:
SUMO4 (Small ubiquitin-related modifier 4, UniProt Q6EEV6)
KNSTRN (Small kinetochore-associated protein, UniProt Q9Y448)

hu.MAP: huMAP3_02397.1
Evidence: machine learning method evidence used in automatic assertion (ECO:0008004)